D-alanine biosynthesis in Brucella gallinifaecis

Class: Amino-acid biosynthesis. Proteins placed by automatic annotation (unreviewed entries).

Sub-pathway: D-alanine from L-alanine
Step 1 of 1: alanine racemase (EC 5.1.1.1). Genes: alr (FHY56_02895, A0A502BSW1)
  L-alanine = D-alanine [RHEA:20249]
